Pathway: Starch and sucrose metabolism - Arachnia rubra
KEGG pathway arub00500
Organism: Arachnia rubra (Prokaryotes > Bacteria > Actinomycetota > Arachnia)
Derived from the reference map by orthology, which does not show that the pathway is active here.
Class: Metabolism > Carbohydrate metabolism

## Glycogen biosynthesis, glucose-1P => glycogen/starch (module M00854, complete in this genome)
1. D-Glucose 1-phosphate => UDP-glucose. UTP + D-Glucose 1-phosphate <=> Diphosphate + UDP-glucose (R00289, EC 2.7.7.9). Catalysed by UTP--glucose-1-phosphate uridylyltransferase: J5A65_12375.
2. UDP-glucose => Amylose. UDP-glucose + Amylose <=> UDP + Amylose (R00292, EC 2.4.1.11). Catalysed by glycogen synthase: J5A65_05055.
3. From the substrate of step 1: D-Glucose 1-phosphate => ADP-glucose. ATP + D-Glucose 1-phosphate <=> Diphosphate + ADP-glucose (R00948, EC 2.7.7.27). Catalysed by glucose-1-phosphate adenylyltransferase: glgC (J5A65_09430).
4. ADP-glucose => Amylose. Reaction R02421. No gene is listed for this step.
5. Amylose <=> Starch (R02110, EC 2.4.1.18). Catalysed by 1,4-alpha-glucan branching enzyme: glgB (J5A65_06975).

## Glycogen degradation, glycogen => glucose-6P (module M00855, complete in this genome)
1. Starch => D-Glucose 1-phosphate. Starch + Orthophosphate <=> Amylose + D-Glucose 1-phosphate (R02111, EC 2.4.1.1). Catalysed by glycogen phosphorylase: glgP (J5A65_06990); 4-alpha-glucanotransferase: malQ (J5A65_04960), malQ (J5A65_10170); glycogen debranching enzyme: glgX (J5A65_06995).
2. D-Glucose 1-phosphate <=> D-Glucose 6-phosphate (R08639, EC 5.4.2.2). Catalysed by phosphoglucomutase: pgm (J5A65_08290).

## Trehalose biosynthesis, D-glucose-1P => trehalose (module M00565, partly present)
1. D-Glucose 1-phosphate => ADP-glucose. Reaction R00948 (glgC), as in step 3 of module M00854.
2. ADP-glucose => Amylose. Reaction R02421. No gene is listed for this step.
3. Amylose => Starch. Reaction R02110 (glgB), as in step 5 of module M00854.
4. Starch => Maltodextrin. Starch + n H2O <=> (n+1) Maltodextrin (R11261, EC 3.2.1.68). Catalysed by isoamylase: J5A65_01280.
5. Maltodextrin <=> 1-alpha-D-[(1->4)-alpha-D-Glucosyl](n-1)-alpha-D-glucopyranoside (R01824, EC 5.4.99.15). Catalysed by (1->4)-alpha-D-glucan 1-alpha-D-glucosylmutase: treY (J5A65_00875).
6. 1-alpha-D-[(1->4)-alpha-D-Glucosyl](n-1)-alpha-D-glucopyranoside => alpha,alpha-Trehalose. 1-alpha-D-[(1->4)-alpha-D-Glucosyl](n-1)-alpha-D-glucopyranoside + H2O <=> alpha,alpha-Trehalose + Maltodextrin (R11256, EC 3.2.1.141). Catalysed by maltooligosyltrehalose trehalohydrolase: treZ (J5A65_00870).

## Further reactions
  D-Glucose 1-phosphate => CDP-glucose. CTP + D-Glucose 1-phosphate <=> Diphosphate + CDP-glucose (R00956, EC 2.7.7.33). Catalysed by glucose-1-phosphate cytidylyltransferase: J5A65_01545.
  D-Glucose => D-Glucose 6-phosphate. ATP + D-Glucose <=> ADP + D-Glucose 6-phosphate (R00299, EC 2.7.1.2). Catalysed by glucokinase: J5A65_02150.
  alpha,alpha-Trehalose => D-Glucose + beta-D-Glucose 1-phosphate. alpha,alpha-Trehalose + Orthophosphate <=> D-Glucose + beta-D-Glucose 1-phosphate (R02727, EC 2.4.1.64). Catalysed by alpha,alpha-trehalose phosphorylase: J5A65_06340.
  D-Glucose 6-phosphate <=> D-Fructose 6-phosphate (R00771, EC 5.3.1.9). Catalysed by glucose-6-phosphate isomerase: pgi (J5A65_03345).
  D-Glucose 1-phosphate + ADP-glucose => alpha-Maltose 1-phosphate. ADP-glucose + D-Glucose 1-phosphate <=> ADP + alpha-Maltose 1-phosphate (R11530, EC 2.4.1.342). Catalysed by alpha-maltose-1-phosphate synthase: glgA (J5A65_09435).
  alpha-Maltose 1-phosphate => Amylose. alpha-Maltose 1-phosphate + Amylose(n) <=> Orthophosphate + Amylose(n+2) (R09994, EC 2.4.99.16). Catalysed by starch synthase (maltosyl-transferring): J5A65_06985.
  Cellobiose => D-Glucose. Cellobiose + H2O <=> 2 D-Glucose (R00306, EC 3.2.1.21). Catalysed by beta-glucosidase: J5A65_08845.
  6-Phospho-beta-D-glucosyl-(1,4)-D-glucose => D-Glucose 6-phosphate + D-Glucose. 6-Phospho-beta-D-glucosyl-(1,4)-D-glucose + H2O <=> D-Glucose + D-Glucose 6-phosphate (R00839, EC 3.2.1.86). Catalysed by 6-phospho-beta-glucosidase: J5A65_05180.
  Cellodextrin => Cellobiose + D-Glucose. Cellodextrin + (n-2) H2O <=> (n-2) D-Glucose + Cellobiose (R02887, EC 3.2.1.21). Catalysed by beta-glucosidase: J5A65_08845.
  Maltose => D-Glucose. Maltose + H2O <=> 2 D-Glucose (R00028, EC 3.2.1.20). Catalysed by alpha-glucosidase: J5A65_03230, J5A65_05050.
  Maltose => D-Glucose + Amylose. Amylose + n D-Glucose <=> n Maltose (R05196, EC 2.4.1.25). Catalysed by 4-alpha-glucanotransferase: malQ.
  Maltose => alpha-Maltose 1-phosphate. ATP + Maltose <=> ADP + alpha-Maltose 1-phosphate (R09945, EC 2.7.1.175). Catalysed by maltokinase: J5A65_06980.
  Dextrin => D-Glucose. Dextrin + H2O <=> D-Glucose + Dextrin (R01791, EC 3.2.1.10). Catalysed by oligo-1,6-glucosidase: J5A65_02175.
  Sucrose => D-Glucose + D-Fructose. Sucrose + H2O <=> D-Fructose + D-Glucose (R00801, EC 3.2.1.10, 3.2.1.20). Catalysed by oligo-1,6-glucosidase: J5A65_02175; alpha-glucosidase: J5A65_03230, J5A65_05050.
  D-Fructose => D-Fructose 6-phosphate. ATP + D-Fructose <=> ADP + D-Fructose 6-phosphate (R00760, EC 2.7.1.4). Catalysed by fructokinase: J5A65_06740.
  Sucrose => D-Fructose + Amylose. Sucrose + Amylose <=> D-Fructose + Amylose (R01823, EC 2.4.1.4). Catalysed by amylosucrase: J5A65_10885.
  Isomaltose => D-Glucose. Isomaltose + H2O <=> alpha-D-Glucose + D-Glucose (R01718, EC 3.2.1.10). Catalysed by oligo-1,6-glucosidase: J5A65_02175.
  beta-D-Glucoside => D-Glucose. beta-D-Glucoside + H2O <=> D-Glucose + ROH (R03527, EC 3.2.1.21). Catalysed by beta-glucosidase: J5A65_08845.

## Modules complete in this genome
  Glycogen degradation, glycogen => glucose-6P (M00855)
  Glycogen biosynthesis, glucose-1P => glycogen/starch (M00854)
